# Photosynthesis > photophosphorylation > photosystem I > PS-I complex > component PsaK

Organism: Vaccinium macrocarpon
Source: MapMan bin assignment (PLAZA 5.0)

Genes assigned to this bin (1):
- vmacro03415

Identifier: 1.1.4.2.11
Parent bin: Photosynthesis > photophosphorylation > photosystem I > PS-I complex
